# Protein translocation > mitochondrion > inner mitochondrion membrane TIM22 insertion system

Organism: Oryza sativa ssp. indica
Source: MapMan bin assignment (PLAZA 5.0)

Protein translocation > mitochondrion > inner mitochondrion membrane TIM22 insertion system > component Tim22 (1):
- OsR498G0305752600.01

Protein translocation > mitochondrion > inner mitochondrion membrane TIM22 insertion system > component Tim9 (2):
OsR498G0509588400.01, OsR498G1221911300.01

Protein translocation > mitochondrion > inner mitochondrion membrane TIM22 insertion system > component Tim10 (1):
OsR498G0307301400.01

Protein translocation > mitochondrion > inner mitochondrion membrane TIM22 insertion system > component Tim13 (1):
- OsR498G0204538000.01

Identifier: 23.2.4
Parent bin: Protein translocation > mitochondrion
Child terms with annotated genes: Protein translocation > mitochondrion > inner mitochondrion membrane TIM22 insertion system > component Tim22 (1); Protein translocation > mitochondrion > inner mitochondrion membrane TIM22 insertion system > component Tim9 (2); Protein translocation > mitochondrion > inner mitochondrion membrane TIM22 insertion system > component Tim10 (1); Protein translocation > mitochondrion > inner mitochondrion membrane TIM22 insertion system > component Tim13 (1)
